Sulfur metabolism in Thermaerobacter marianensis DSM 12885
Subsystem of EMBL GEMs Thermaerobacter marianensis DSM 12885, a genome-scale metabolic model of Thermaerobacter marianensis DSM 12885. It holds 3 reactions and 2 genes.
The model file names no subsystems; reactions are grouped by the subsystem or pathway that their identifiers have in BiGG, VMH, KEGG or MetaCyc, so a group may be only a fragment of its pathway.

1. Adenosine 5'-phosphosulfate reductase; (APSR), EC 1.8.4.10
   Adenosine 5'-phosphosulfate + Reduced thioredoxin => AMP + 2 H+ + Sulfite + Oxidized thioredoxin  (cytosol)
   Genes: WP_013496041.1 or WP_013496694.1

2. Sulfite reductase (NADPH2) (SULRi), EC 1.8.1.2
   5 H+ + 3 NADPH + Sulfite => 3 H2O + Hydrogen sulfide + 3 NADP+  (cytosol)

3. Thiosulfate Reductase (TSULR3e), EC 2.8.1.3
   2 Reduced glutathione + Thiosulfate <=> Oxidized glutathione + Hydrogen sulfide + Sulfite  (cytosol)